Organism: Rhodoferax ferrireducens T118. Proteins placed by automatic annotation (unreviewed entries).

Sub-pathway: pyridoxine 5'-phosphate from D-erythrose 4-phosphate
Step 4 of 5: 4-hydroxythreonine-4-phosphate dehydrogenase (EC 1.1.1.262). Genes: pdxA (Rfer_2962, Q21U80)
  4-(phosphooxy)-L-threonine + NAD(+) = 3-amino-2-oxopropyl phosphate + CO2 + NADH [RHEA:32275]

Pathway: pyridoxine 5'-phosphate biosynthesis (cofactor biosynthesis) in Rhodoferax ferrireducens T118.
